MapMan bin: RNA processing > organelle machinery > RNA modification > C-to-U RNA editing > PPR-type RNA editing factor activities > RNA editing factor (OTP84)
Species: Spirodela polyrhiza
Database: MapMan bin assignment (MapMan store resource 545)
Identifier: 16.6.2.2.4.49
Parent bin: RNA processing > organelle machinery > RNA modification > C-to-U RNA editing > PPR-type RNA editing factor activities

Genes assigned to this bin (1):
- spipo8g0016800
